Organism: Grimontia indica. Proteins placed by automatic annotation (unreviewed entries).

Sub-pathway: (4-hydroxyphenyl)pyruvate from prephenate (NAD(+) route)
Step 1 of 1: prephenate dehydrogenase (EC 1.3.1.12); chorismate mutase (EC 5.4.99.5). Genes: D515_02459 (R1IML3)
  prephenate + NAD(+) = 3-(4-hydroxyphenyl)pyruvate + CO2 + NADH [RHEA:13869]
  chorismate = prephenate [RHEA:13897]

Pathway: L-tyrosine biosynthesis (amino-acid biosynthesis) in Grimontia indica.
